Glutathione biosynthesis in Saccharomycodes ludwigii

Class: Sulfur metabolism. Proteins placed by automatic annotation (unreviewed entries).

Sub-pathway: glutathione from L-cysteine and L-glutamate
Step 1 of 2: glutamate--cysteine ligase (EC 6.3.2.2). Genes: SCODWIG_02889 (A0A376B8W6)
  L-cysteine + L-glutamate + ATP = gamma-L-glutamyl-L-cysteine + ADP + phosphate + H(+) [RHEA:13285]
Step 2 of 2: glutathione synthase (EC 6.3.2.3). Genes: SCODWIG_03692 (A0A376BBF9)
  gamma-L-glutamyl-L-cysteine + glycine + ATP = glutathione + ADP + phosphate + H(+) [RHEA:13557]
